Calvin cycle in Marivita geojedonensis

Class: Carbohydrate biosynthesis. Proteins placed by automatic annotation (unreviewed entries).

Other members. Genes: MGEO_11825 (A0A1X4NK68)
